Organism: Plicaturopsis crispa FD-325 SS-3. Proteins placed by automatic annotation (unreviewed entries).

Other members. Genes: PLICRDRAFT_119223 (A0A0C9SKG0)

Pathway: protoporphyrin-IX biosynthesis (porphyrin-containing compound metabolism) in Plicaturopsis crispa FD-325 SS-3.
